Entner-Doudoroff pathway in Ancylobacter rudongensis

Class: Carbohydrate metabolism. Proteins placed by automatic annotation (unreviewed entries).

Member: phosphogluconate dehydratase (EC 4.2.1.12). Genes: edd (SAMN05660859_3586, A0A1G4U9H8)
  6-phospho-D-gluconate = 2-dehydro-3-deoxy-6-phospho-D-gluconate + H2O [RHEA:17277]
